Galactarate degradation in Klebsiella indica

Class: Carbohydrate acid metabolism. Proteins placed by automatic annotation (unreviewed entries).

Sub-pathway: D-glycerate from galactarate
Step 1 of 3: galactarate dehydratase (EC 4.2.1.42). Genes: garD (FE839_19505, A0A5R9LDR6)
  galactarate = 5-dehydro-4-deoxy-D-glucarate + H2O [RHEA:16005]
Step 2 of 3: 2-dehydro-3-deoxyglucarate aldolase (EC 4.1.2.20). Genes: garL (FE839_19515, A0A5R9LCR0)
  2-dehydro-3-deoxy-D-glucarate = 2-hydroxy-3-oxopropanoate + pyruvate [RHEA:10268]
  5-dehydro-4-deoxy-D-glucarate = 2-hydroxy-3-oxopropanoate + pyruvate [RHEA:27726]
  D-glyceraldehyde + pyruvate = 2-dehydro-3-deoxy-L-galactonate [RHEA:80055]
Step 3 of 3: 2-hydroxy-3-oxopropionate reductase (EC 1.1.1.60). Genes: garR (FE839_19520, A0A5R9LD99)
  (R)-glycerate + NAD(+) = 2-hydroxy-3-oxopropanoate + NADH + H(+) [RHEA:18845]
  (R)-glycerate + NADP(+) = 2-hydroxy-3-oxopropanoate + NADPH + H(+) [RHEA:18841]
